A KEGG organism pathway
Organism: Streptococcus sobrinus (Prokaryotes > Bacteria > Bacilli > Streptococcus)
Projected from a reference pathway through KEGG orthologs, so not all of it need apply to this organism.

Interactions and regulation (reference wiring, genes placed by orthology):
* Key: -> activation, -| inhibition, => induced expression, =| repressed expression, --- binding, -+- dissociation, ..> indirect effect, -/- lost interaction, ... state change.
* DK181_04735 [agrC]/DK181_06060 [agrC] -> DK181_01270 [agrA]/DK181_06065 [agrA] (phosphorylation)
* DK181_01270 [agrA]/DK181_06065 [agrA] => DK181_01270 [agrA]/DK181_06065 [agrA]; DK181_04735 [agrC]/DK181_06060 [agrC]
* Oxygen -> DK181_06345 [ciaH]
* DK181_06345 [ciaH] -> DK181_06350 [ciaR] (phosphorylation)
* DK181_00265 [comR] => DK181_00490 [comX1_2]
* DK181_01270 [agrA]/DK181_06065 [agrA] => DK181_06050 [blpA]/DK181_09035 [blpA]; DK181_06055 [blpB]/DK181_09030 [blpB]
* DK181_01720 [luxS] is linked to R-THMF (relation type not given)
* DK181_03900 [nisK] -> DK181_03895 [nisR] (phosphorylation)
* DK181_03895 [nisR] => DK181_03900 [nisK]; DK181_03895 [nisR]; DK181_03880 [nisF]; DK181_03885 [nisE]; DK181_03890 [nisG]

Genes:
* DK181_01720: S-ribosylhomocysteine lyase [K07173; EC 4.4.1.21]
* DK181_03085: anthranilate synthase component I [K01657; EC 4.1.3.27]
* DK181_03090: aminodeoxychorismate/anthranilate synthase component II [K01658; EC 4.1.3.27]
* DK181_02160: 3-deoxy-7-phosphoheptulonate synthase [K01626; EC 2.5.1.54]
* DK181_02165: 3-deoxy-7-phosphoheptulonate synthase [K01626; EC 2.5.1.54]
* DK181_09905: amino acid permease [K20265]
* DK181_08580: branched-chain amino acid ABC transporter substrate-binding protein [K01999]
* DK181_08575: branched-chain amino acid ABC transporter permease [K01997]
* DK181_08570: branched-chain amino acid ABC transporter permease [K01998]
* DK181_08565: ABC transporter ATP-binding protein [K01995]
* DK181_08560: ABC transporter ATP-binding protein [K01996]
* DK181_04735: GHKL domain-containing protein [K07706; EC 2.7.13.3]
* DK181_06060: GHKL domain-containing protein [K07706; EC 2.7.13.3]
* DK181_01270: DNA-binding response regulator [K07707]
* DK181_06065: DNA-binding response regulator [K07707]
* DK181_05995: immunity protein [K20341]
* DK181_06345: sensor histidine kinase [K14982; EC 2.7.13.3]
* DK181_06350: DNA-binding response regulator [K14983]
* DK181_00775: peptide ABC transporter substrate-binding protein [K15580]
* DK181_00785: ABC transporter permease [K15581]
* DK181_00790: ABC transporter permease [K15582]
* DK181_00795: ABC transporter ATP-binding protein [K15583]
* DK181_00800: ABC transporter ATP-binding protein [K10823]
* DK181_00265: XRE family transcriptional regulator [K20342]
* DK181_00490: sigma-70 family RNA polymerase sigma factor [K12296]
* DK181_06050: peptide ABC transporter ATP-binding protein [K20344]
* DK181_09035: peptide ABC transporter ATP-binding protein [K20344]
* DK181_06055: HlyD family secretion protein [K20345]
* DK181_09030: HlyD family secretion protein [K20345]
* lacD (DK181_06590): tagatose-bisphosphate aldolase [K01635; EC 4.1.2.40]
* DK181_01300: protein translocase component YidC [K03217]
* DK181_07755: membrane protein insertase YidC [K03217]
* DK181_09565: preprotein translocase subunit SecE [K03073]
* DK181_08460: preprotein translocase subunit SecG [K03075]
* DK181_00670: preprotein translocase subunit SecY [K03076]
* yajC (DK181_09805): preprotein translocase subunit YajC [K03210]
* DK181_02155: preprotein translocase subunit SecA [K03070; EC 7.4.2.8]
* DK181_08235: signal recognition particle-docking protein FtsY [K03110]
* DK181_05325: signal recognition particle protein [K03106; EC 3.6.5.4]
* DK181_03900: sensor histidine kinase [K20487; EC 2.7.13.3]
* DK181_03895: DNA-binding response regulator [K20488]
* DK181_03880: lantibiotic ABC transporter ATP-binding protein [K20490]
* DK181_03885: lantibiotic immunity ABC transporter MutE/EpiE family permease subunit [K20491]
* DK181_03890: lantibiotic immunity ABC transporter MutG family permease subunit [K20492]

The pathway described above: Quorum sensing - Streptococcus sobrinus
KEGG pathway ssob02024
Class: Cellular Processes > Cellular community - prokaryotes
